One subsystem of AGORA2 Mobilicoccus massiliensis DSM 29065, a genome-scale metabolic model of Mobilicoccus massiliensis DSM 29065, version 2.01: 20 reactions and 22 genes.
Reactions are grouped by the subsystem they have in other AGORA2 strains.

1. O-acetylhomoserine (thiol)-lyase, EC 2.5.1.49
   O-Acetyl-L-homoserine + Hydrogen sulfide → Acetate + H+ + L-homocysteine  (cytoplasm)
   Genes: BN1197_RS15965 or BN1197_RS04860
   MetaNetX MNXR30666

2. O-Acetyl-L-homoserine acetate-lyase, EC 2.5.1.49
   O-Acetyl-L-homoserine + Reduced thioredoxin + thiosulfate(2-) ⇌ Acetate + H+ + L-homocysteine + Sulfite + Oxidized thioredoxin  (cytoplasm)
   Genes: BN1197_RS04860 or BN1197_RS15965
   MetaNetX MNXR93985

3. cysteine synthase (Thiosulfate), EC 2.5.1.47
   O-Acetyl-L-serine + Reduced thioredoxin + thiosulfate(2-) ⇌ Acetate + L-cysteine + H+ + Sulfite + Oxidized thioredoxin  (cytoplasm)
   Genes: BN1197_RS10390
   MetaNetX MNXR82091

4. Cysteine Transaminase, EC 2.6.1.1, 2.6.1.3
   2-Oxoglutarate + L-cysteine ⇌ L-glutamate + 3-mercaptopyruvate  (cytoplasm)
   Genes: BN1197_RS08900 or BN1197_RS03675 or BN1197_RS07740
   KEGG R00896; MetaNetX MNXR96990

5. O-Acetyl-L-homoserine succinate-lyase (adding cysteine), EC 2.5.1.48
   O-Acetyl-L-homoserine + L-cysteine → Acetate + L-cystathionine + H+  (cytoplasm)
   Genes: BN1197_RS04040
   MetaNetX MNXR79604

6. cystathionine b-lyase, EC 4.4.1.8
   L-cystathionine + H2O → L-homocysteine + Ammonium + Pyruvate  (cytoplasm)
   Genes: BN1197_RS13010
   MetaNetX MNXR93712

7. Adenosylhomocysteinase, EC 3.3.1.1
   S-Adenosyl-L-homocysteine + H2O ⇌ Adenosine + L-homocysteine  (cytoplasm)
   Genes: BN1197_RS02180
   MetaNetX MNXR578

8. homocysteine S-methyltransferase, EC 2.1.1.10
   S-Adenosyl-L-methionine + L-homocysteine → S-Adenosyl-L-homocysteine + H+ + L-methionine  (cytoplasm)
   Genes: BN1197_RS13545
   MetaNetX MNXR2929

9. Methionine Adenosyltransferase, EC 2.5.1.6
   ATP + H2O + L-methionine → S-Adenosyl-L-methionine + phosphate + Diphosphate  (cytoplasm)
   Genes: BN1197_RS13355
   Rhea 21083; KEGG R00177; MetaNetX MNXR101407

10. L-methionine-S-oxide reductase, reversible, EC 1.8.4.13, 1.8.4.14
   L-Methionine Sulfoxide + Reduced thioredoxin ⇌ H2O + L-methionine + Oxidized thioredoxin  (cytoplasm)
   Genes: BN1197_RS12155
   MetaNetX MNXR83306

11. 5-MethyltetrahydrofolateL-homocysteine S-methyltransferase, EC 2.1.1.13
   5-Methyltetrahydrofolate + L-homocysteine ⇌ H+ + L-methionine + 5,6,7,8-Tetrahydrofolate  (cytoplasm)
   Genes: BN1197_RS14690
   MetaNetX MNXR3495

12. Homocysteine Methyltransferase, EC 2.1.1.10
   L-homocysteine + S-Methyl-L-methionine → H+ + 2 L-methionine  (cytoplasm)
   Genes: BN1197_RS13545
   MetaNetX MNXR2930

13. O-succinylhomoserine lyase (L-cysteine), EC 2.5.1.48
   L-cysteine + O-Succinyl-L-homoserine → L-cystathionine + H+ + Succinate  (cytoplasm)
   Genes: BN1197_RS04860 or BN1197_RS15965 or BN1197_RS04040

14. homoserine O-succinyltransferase, EC 2.3.1.46
   L-homoserine + Succinyl-CoA → CoA + O-Succinyl-L-homoserine  (cytoplasm)
   Genes: BN1197_RS08255 or BN1197_RS08240
   MetaNetX MNXR3051

15. O-succinylhomoserine lyase (H2S), irreversible, EC 4.2.99.9
   Hydrogen sulfide + O-Succinyl-L-homoserine → H+ + L-homocysteine + Succinate  (cytoplasm)
   Genes: BN1197_RS04860 or BN1197_RS15965 or BN1197_RS04040
   MetaNetX MNXR32404

16. O-succinylhomoserine lyase (elimination)
   H2O + O-Succinyl-L-homoserine → 2-Oxobutanoate + H+ + Ammonium + Succinate  (cytoplasm)
   Genes: BN1197_RS04040

17. RE3009C
   Phosphoadenosine phosphosulfate + Reduced thioredoxin → 2 H+ + adenosine 3,5-bismonophosphate(4-) + Sulfite + Oxidized thioredoxin  (cytoplasm)
   Genes: BN1197_RS04685 or BN1197_RS02390 or BN1197_RS00930
   MetaNetX MNXR83571

18. Serine acetyltransferase (EC 2.3.1.30)
   Acetyl-CoA + L-serine → O-Acetyl-L-serine + CoA  (cytoplasm)
   Genes: BN1197_RS05345 or BN1197_RS01650
   MetaNetX MNXR4808

19. cysteine synthase, EC 2.5.1.47
   O-Acetyl-L-serine + Hydrogen sulfide → Acetate + L-cysteine + H+  (cytoplasm)
   Genes: BN1197_RS10390
   MetaNetX MNXR30965

20. L-Serine Ammonia-Lyase Ec:4.3.1.17
   L-serine → Ammonium + Pyruvate  (cytoplasm)
   Genes: (BN1197_RS10825 and BN1197_RS10825) or BN1197_RS10880
   MetaNetX MNXR84190

Genes: BN1197_RS02180, BN1197_RS15965, BN1197_RS04860, BN1197_RS10390, BN1197_RS08900, BN1197_RS03675, BN1197_RS07740, BN1197_RS13010, BN1197_RS13545, BN1197_RS08255, BN1197_RS08240, BN1197_RS13355, BN1197_RS04040, BN1197_RS12155, BN1197_RS14690, BN1197_RS04685, BN1197_RS02390, BN1197_RS00930, BN1197_RS05345, BN1197_RS01650, BN1197_RS10825, BN1197_RS10880

Subsystem: Methionine and cysteine metabolism